# Lipid metabolism > fatty acid biosynthesis > plastidial fatty acid synthase (ptFAS) system > ketoacyl-ACP synthase (ptKAS) activities > ketoacyl-ACP synthase III

Organism: Brassica oleracea
Source: MapMan bin assignment (PLAZA 5.0)

Genes assigned to this bin (2):
- BolC9t54465H
- BolC9t54852H

Identifier: 5.1.4.2.3
Parent bin: Lipid metabolism > fatty acid biosynthesis > plastidial fatty acid synthase (ptFAS) system > ketoacyl-ACP synthase (ptKAS) activities
